A KEGG organism pathway
Organism: Crocodylus porosus (Australian saltwater crocodile) (Eukaryotes > Animals > Reptiles > Crocodylia)
Genes are placed on KEGG's reference pathway by orthology. The organism may not use every step.

[Reaction sequence 1 (genes listed for only part of it)]
1. L-Histidine => Urocanate. L-Histidine <=> Urocanate + Ammonia (R01168, EC 4.3.1.3). Catalysed by histidine ammonia-lyase: HAL (109316770).
2. Urocanate => 4-Imidazolone-5-propanoate. 4-Imidazolone-5-propanoate <=> Urocanate + H2O (R02914, EC 4.2.1.49). Catalysed by urocanate hydratase: UROC1 (109311256).
3. 4-Imidazolone-5-propanoate => N-Formimino-L-glutamate. 4-Imidazolone-5-propanoate + H2O <=> N-Formimino-L-glutamate (R02288, EC 3.5.2.7). Catalysed by imidazolonepropionase: AMDHD1 (109316768).
4. N-Formimino-L-glutamate => N-Formyl-L-glutamate. Reaction R02286. No gene is listed for this step.
5. N-Formyl-L-glutamate => L-Glutamate. Reaction R00525. No gene is listed for this step.
* Alternative to steps 4-5: N-Formimino-L-glutamate <=> L-Glutamate. 5-Formiminotetrahydrofolate + L-Glutamate <=> Tetrahydrofolate + N-Formimino-L-glutamate (R02287, EC 2.1.2.5). Catalysed by glutamate formiminotransferase / formiminotetrahydrofolate cyclodeaminase: FTCD (109322932).

[Further reactions]
* N(pi)-Methyl-L-histidine => beta-Alanyl-N(pi)-methyl-L-histidine. ATP + N(pi)-Methyl-L-histidine + beta-Alanine <=> ADP + Orthophosphate + beta-Alanyl-N(pi)-methyl-L-histidine (R03286, EC 6.3.2.11). Catalysed by carnosine synthase: CARNS1 (109324621).
* beta-Alanyl-N(pi)-methyl-L-histidine => N(pi)-Methyl-L-histidine. beta-Alanyl-N(pi)-methyl-L-histidine + H2O <=> beta-Alanine + N(pi)-Methyl-L-histidine (R03288, EC 3.4.13.20). Catalysed by beta-Ala-His dipeptidase: CNDP1 (109316708).
* Imidazole-4-acetaldehyde => Imidazole-4-acetate. Imidazole-4-acetaldehyde + NAD+ + H2O <=> Imidazole-4-acetate + NADH + H+ (R04065, EC 1.2.1.3). Catalysed by aldehyde dehydrogenase (NAD+): ALDH16A1 (109320801), ALDH3A2 (109317196), ALDH2 (109312663); aldehyde dehydrogenase family 9 member A1: ALDH9A1 (109307135); aldehyde dehydrogenase family 7 member A1: ALDH7A1 (109323589).
* N-Formyl-L-aspartate => L-Aspartate. N-Formyl-L-aspartate + H2O <=> Formate + L-Aspartate (R00526, EC 3.5.1.15). Catalysed by aspartoacylase: ASPA (109317202).
* L-Histidine => Carnosine. ATP + L-Histidine + beta-Alanine <=> ADP + Orthophosphate + Carnosine (R01164, EC 6.3.2.11). Catalysed by carnosine synthase: CARNS1.
* Carnosine => L-Histidine. Carnosine + H2O <=> beta-Alanine + L-Histidine (R01166, EC 3.4.13.18, 3.4.13.20). Catalysed by beta-Ala-His dipeptidase: CNDP1; cytosolic nonspecific dipeptidase: CNDP2 (109316734).
* L-Histidine => Histamine. L-Histidine <=> Histamine + CO2 (R01167, EC 4.1.1.22). Catalysed by histidine decarboxylase: HDC (109309069).
* Histamine => Imidazole-4-acetaldehyde. Histamine + Oxygen + H2O <=> Imidazole-4-acetaldehyde + Ammonia + Hydrogen peroxide (R02150, EC 1.4.3.22). Catalysed by diamine oxidase: AOC1 (109305661).
* Histamine => N-Methylhistamine. S-Adenosyl-L-methionine + Histamine <=> S-Adenosyl-L-homocysteine + N-Methylhistamine (R02155, EC 2.1.1.8). Catalysed by histamine N-methyltransferase: 109322991.
* N-Methylhistamine => Methylimidazole acetaldehyde. N-Methylhistamine + H2O + Oxygen <=> Methylimidazole acetaldehyde + Ammonia + Hydrogen peroxide (R04674, EC 1.4.3.22, 1.4.3.4). Catalysed by monoamine oxidase: 109305898, 109305902; diamine oxidase: AOC1.
* Methylimidazole acetaldehyde => Methylimidazoleacetic acid. Methylimidazole acetaldehyde + NAD+ + H2O <=> Methylimidazoleacetic acid + NADH + H+ (R04996, EC 1.2.1.5). Catalysed by aldehyde dehydrogenase (NAD(P)+): 109318224, 109318228, 109318229.
* Carnosine => beta-Alanyl-N(pi)-methyl-L-histidine. S-Adenosyl-L-methionine + Carnosine <=> S-Adenosyl-L-homocysteine + beta-Alanyl-N(pi)-methyl-L-histidine (R02144, EC 2.1.1.22). Catalysed by carnosine N-methyltransferase: CARNMT1 (109323492); carnosine N-methyltransferase: 109323218.

[Compounds on the reference map, across all species]
L-Glutamate; 2-Oxoglutarate; L-Aspartate; 5-Phospho-alpha-D-ribose 1-diphosphate; L-Histidine; Carnosine; Histamine; N-Formimino-L-glutamate; Urocanate; L-Histidinol; N-Formyl-L-aspartate; N-Formyl-L-glutamate; L-Histidinol phosphate; N(pi)-Methyl-L-histidine; beta-Alanyl-N(pi)-methyl-L-histidine; 3-(Imidazol-4-yl)-2-oxopropyl phosphate; L-Histidinal; 1-(5-Phospho-D-ribosyl)-ATP; Phosphoribosyl-AMP; Imidazole-4-acetate; Imidazol-5-yl-pyruvate; N-Formimino-L-aspartate; 4-Imidazolone-5-propanoate; 1-(5-Phosphoribosyl)imidazole-4-acetate; D-erythro-1-(Imidazol-4-yl)glycerol 3-phosphate; 1-(5'-Phosphoribosyl)-5-amino-4-imidazolecarboxamide; 5-(5-Phospho-D-ribosylaminoformimino)-1-(5-phosphoribosyl)-imidazole-4-carboxamide; N-(5'-Phospho-D-1'-ribulosylformimino)-5-amino-1-(5''-phospho-D-ribosyl)-4-imidazolecarboxamide; N-Methylhistamine; Imidazole-4-acetaldehyde; (1-Ribosylimidazole)-4-acetate; 4-Imidazolone-5-acetate; 4-(beta-Acetylaminoethyl)imidazole; Hydantoin-5-propionate; Imidazole lactate; Ergothioneine; Thiourocanic acid; 4-Oxoglutaramate; Hercynine; Methylimidazole acetaldehyde; Methylimidazoleacetic acid; N-Carbamyl-L-glutamate; Isoglutamine; Formylisoglutamine; Dihydrourocanate; S-(Hercyn-2-yl)-L-cysteine S-oxide; gamma-L-Glutamyl-S-(hercyn-2-yl)-L-cysteine S-oxide

Name of this pathway: Histidine metabolism - Crocodylus porosus (Australian saltwater crocodile)
KEGG pathway cpoo00340
Class: Metabolism > Amino acid metabolism

[Modules complete in this genome]
* Histidine degradation, histidine => N-formiminoglutamate => glutamate (M00045)

[Related pathways]
* Pentose phosphate pathway; Purine metabolism; Alanine, aspartate and glutamate metabolism
